Protoporphyrin-IX biosynthesis in Streptomyces afghaniensis 772

Class: Porphyrin-containing compound metabolism. Proteins placed by automatic annotation (unreviewed entries).

Sub-pathway: 5-aminolevulinate from L-glutamyl-tRNA(Glu)
Step 2 of 2: glutamate-1-semialdehyde 2,1-aminomutase (EC 5.4.3.8). Genes: hemL (STAFG_2823, S4NP28)
  (S)-4-amino-5-oxopentanoate = 5-aminolevulinate [RHEA:14265]

Sub-pathway: coproporphyrinogen-III from 5-aminolevulinate
Step 1 of 4: porphobilinogen synthase (EC 4.2.1.24). Genes: STAFG_6316 (S4NE42)
  2 5-aminolevulinate = porphobilinogen + 2 H2O + H(+) [RHEA:24064]
Step 4 of 4: uroporphyrinogen decarboxylase (EC 4.1.1.37). Genes: hemE (STAFG_5048, S4MMK2)
  uroporphyrinogen III + 4 H(+) = coproporphyrinogen III + 4 CO2 [RHEA:19865]
